Pentose phosphate pathway in Psychrobacter fozii

Class: Carbohydrate degradation. Proteins placed by automatic annotation (unreviewed entries).

Sub-pathway: D-ribose 5-phosphate from D-ribulose 5-phosphate (non-oxidative stage)
Step 1 of 1: ribose-5-phosphate isomerase (EC 5.3.1.6). Genes: rpiA (DFP82_10899, A0A2V4VSK5)
  aldehydo-D-ribose 5-phosphate = D-ribulose 5-phosphate [RHEA:14657]

Sub-pathway: D-glyceraldehyde 3-phosphate and beta-D-fructose 6-phosphate from D-ribose 5-phosphate and D-xylulose 5-phosphate (non-oxidative stage)
Step 2 of 3: transaldolase (EC 2.2.1.2). Genes: DFP82_10437 (A0A2V4VK98)
  D-sedoheptulose 7-phosphate + D-glyceraldehyde 3-phosphate = D-erythrose 4-phosphate + beta-D-fructose 6-phosphate [RHEA:17053]
